Histidine metabolism - Gallibacterium salpingitidis
KEGG pathway gss00340
Organism: Gallibacterium salpingitidis (Prokaryotes > Bacteria > other Gammaproteobacteria > Gallibacterium)
Projected from a reference pathway through KEGG orthologs, so not all of it need apply to this organism.
Class: Metabolism > Amino acid metabolism

Histidine biosynthesis, PRPP => histidine (module M00026, complete in this genome)
Step 1: 5-Phospho-alpha-D-ribose 1-diphosphate <=> 1-(5-Phospho-D-ribosyl)-ATP. 1-(5-Phospho-D-ribosyl)-ATP + Diphosphate <=> ATP + 5-Phospho-alpha-D-ribose 1-diphosphate (R01071, EC 2.4.2.17). Catalysed by ATP phosphoribosyltransferase: hisG (NYR30_01885).
Step 2: 1-(5-Phospho-D-ribosyl)-ATP => Phosphoribosyl-AMP. 1-(5-Phospho-D-ribosyl)-ATP + H2O <=> Phosphoribosyl-AMP + Diphosphate (R04035, EC 3.6.1.31). Catalysed by phosphoribosyl-AMP cyclohydrolase / phosphoribosyl-ATP pyrophosphohydrolase: hisIE (NYR30_09185).
Step 3: Phosphoribosyl-AMP => 5-(5-Phospho-D-ribosylaminoformimino)-1-(5-phosphoribosyl)-imidazole-4-carboxamide. Phosphoribosyl-AMP + H2O <=> 5-(5-Phospho-D-ribosylaminoformimino)-1-(5-phosphoribosyl)-imidazole-4-carboxamide (R04037, EC 3.5.4.19). Catalysed by phosphoribosyl-AMP cyclohydrolase / phosphoribosyl-ATP pyrophosphohydrolase: hisIE.
Step 4: 5-(5-Phospho-D-ribosylaminoformimino)-1-(5-phosphoribosyl)-imidazole-4-carboxamide <=> N-(5'-Phospho-D-1'-ribulosylformimino)-5-amino-1-(5''-phospho-D-ribosyl)-4-imidazolecarboxamide (R04640, EC 5.3.1.16). Catalysed by phosphoribosylformimino-5-aminoimidazole carboxamide ribotide isomerase: hisA (NYR30_09195).
Step 5: N-(5'-Phospho-D-1'-ribulosylformimino)-5-amino-1-(5''-phospho-D-ribosyl)-4-imidazolecarboxamide => D-erythro-1-(Imidazol-4-yl)glycerol 3-phosphate. N-(5'-Phospho-D-1'-ribulosylformimino)-5-amino-1-(5''-phospho-D-ribosyl)-4-imidazolecarboxamide + L-Glutamine <=> D-erythro-1-(Imidazol-4-yl)glycerol 3-phosphate + 1-(5'-Phosphoribosyl)-5-amino-4-imidazolecarboxamide + L-Glutamate (R04558, EC 4.3.2.10). Catalysed by imidazole glycerol-phosphate synthase subunit HisF: hisF (NYR30_09190); imidazole glycerol-phosphate synthase subunit HisH: hisH (NYR30_09200).
Step 6: D-erythro-1-(Imidazol-4-yl)glycerol 3-phosphate => 3-(Imidazol-4-yl)-2-oxopropyl phosphate. D-erythro-1-(Imidazol-4-yl)glycerol 3-phosphate <=> 3-(Imidazol-4-yl)-2-oxopropyl phosphate + H2O (R03457, EC 4.2.1.19). Catalysed by imidazoleglycerol-phosphate dehydratase / histidinol-phosphatase: hisB (NYR30_09210).
Step 7: 3-(Imidazol-4-yl)-2-oxopropyl phosphate <=> L-Histidinol phosphate. L-Histidinol phosphate + 2-Oxoglutarate <=> 3-(Imidazol-4-yl)-2-oxopropyl phosphate + L-Glutamate (R03243, EC 2.6.1.9). Catalysed by histidinol-phosphate aminotransferase: hisC (NYR30_02970), hisC (NYR30_09235).
Step 8: L-Histidinol phosphate => L-Histidinol. L-Histidinol phosphate + H2O <=> L-Histidinol + Orthophosphate (R03013, EC 3.1.3.15). Catalysed by imidazoleglycerol-phosphate dehydratase / histidinol-phosphatase: hisB.
Step 9: L-Histidinol => L-Histidinal. L-Histidinol + NAD+ <=> L-Histidinal + NADH + H+ (R03012, EC 1.1.1.23). Catalysed by histidinol dehydrogenase: hisD (NYR30_01880).
Step 10: L-Histidinal => L-Histidine. L-Histidinal + H2O + NAD+ <=> L-Histidine + NADH + H+ (R01163, EC 1.1.1.23). Catalysed by histidinol dehydrogenase: hisD.

Compounds on the reference map, across all species
L-Glutamate; 2-Oxoglutarate; L-Aspartate; 5-Phospho-alpha-D-ribose 1-diphosphate; L-Histidine; Carnosine; Histamine; N-Formimino-L-glutamate; Urocanate; L-Histidinol; N-Formyl-L-aspartate; N-Formyl-L-glutamate; L-Histidinol phosphate; N(pi)-Methyl-L-histidine; beta-Alanyl-N(pi)-methyl-L-histidine; 3-(Imidazol-4-yl)-2-oxopropyl phosphate; L-Histidinal; 1-(5-Phospho-D-ribosyl)-ATP; Phosphoribosyl-AMP; Imidazole-4-acetate; Imidazol-5-yl-pyruvate; N-Formimino-L-aspartate; 4-Imidazolone-5-propanoate; 1-(5-Phosphoribosyl)imidazole-4-acetate; D-erythro-1-(Imidazol-4-yl)glycerol 3-phosphate; 1-(5'-Phosphoribosyl)-5-amino-4-imidazolecarboxamide; 5-(5-Phospho-D-ribosylaminoformimino)-1-(5-phosphoribosyl)-imidazole-4-carboxamide; N-(5'-Phospho-D-1'-ribulosylformimino)-5-amino-1-(5''-phospho-D-ribosyl)-4-imidazolecarboxamide; N-Methylhistamine; Imidazole-4-acetaldehyde; (1-Ribosylimidazole)-4-acetate; 4-Imidazolone-5-acetate; 4-(beta-Acetylaminoethyl)imidazole; Hydantoin-5-propionate; Imidazole lactate; Ergothioneine; Thiourocanic acid; 4-Oxoglutaramate; Hercynine; Methylimidazole acetaldehyde; Methylimidazoleacetic acid; N-Carbamyl-L-glutamate; Isoglutamine; Formylisoglutamine; Dihydrourocanate; S-(Hercyn-2-yl)-L-cysteine S-oxide; gamma-L-Glutamyl-S-(hercyn-2-yl)-L-cysteine S-oxide

Modules complete in this genome
* Histidine biosynthesis, PRPP => histidine (M00026)

Related pathways
* Pentose phosphate pathway; Purine metabolism; Alanine, aspartate and glutamate metabolism
